A KEGG organism pathway
Organism: Acidovorax facilis (Prokaryotes > Bacteria > Betaproteobacteria > Acidovorax)
Derived from the reference map by orthology, which does not show that the pathway is active here.
Only part of this genome's gene assignments is listed here.

Reactions:
- UDP-N-acetylmuramoyl-L-alanine => UDP-N-acetylmuramoyl-L-alanyl-D-glutamate. ATP + UDP-N-acetylmuramoyl-L-alanine + D-Glutamate <=> ADP + Orthophosphate + UDP-N-acetylmuramoyl-L-alanyl-D-glutamate (R02783, EC 6.3.2.9). Catalysed by UDP-N-acetylmuramoylalanine--D-glutamate ligase: murD (ACN9MJ_04495).
- UDPMurNAc(oyl-L-Ala-D-gamma-Glu-L-Lys-D-Ala-D-Ala) + di-trans,poly-cis-Undecaprenyl phosphate => MurAc(oyl-L-Ala-D-gamma-Glu-L-Lys-D-Ala-D-Ala)-diphospho-undecaprenol. UDPMurNAc(oyl-L-Ala-D-gamma-Glu-L-Lys-D-Ala-D-Ala) + di-trans,poly-cis-Undecaprenyl phosphate <=> UMP + MurAc(oyl-L-Ala-D-gamma-Glu-L-Lys-D-Ala-D-Ala)-diphospho-undecaprenol (R05629, EC 2.7.8.13). Catalysed by phospho-N-acetylmuramoyl-pentapeptide-transferase: mraY (ACN9MJ_04490).
- MurAc(oyl-L-Ala-D-gamma-Glu-L-Lys-D-Ala-D-Ala)-diphospho-undecaprenol => Undecaprenyl-diphospho-N-acetylmuramoyl-(N-acetylglucosamine)-L-alanyl-gamma-D-glutamyl-L-lysyl-D-alanyl-D-alanine. MurAc(oyl-L-Ala-D-gamma-Glu-L-Lys-D-Ala-D-Ala)-diphospho-undecaprenol + UDP-N-acetyl-alpha-D-glucosamine <=> Undecaprenyl-diphospho-N-acetylmuramoyl-(N-acetylglucosamine)-L-alanyl-gamma-D-glutamyl-L-lysyl-D-alanyl-D-alanine + UDP (R05662, EC 2.4.1.227). Catalysed by UDP-N-acetylglucosamine--N-acetylmuramyl-(pentapeptide) pyrophosphoryl-undecaprenol N-acetylglucosamine transferase: murG (ACN9MJ_04505).
- UDP-N-acetylmuramoyl-L-alanyl-D-glutamyl-6-carboxy-L-lysyl-D-alanyl-D-alanine + di-trans,poly-cis-Undecaprenyl phosphate => Undecaprenyl-diphospho-N-acetylmuramoyl-L-alanyl-D-glutamyl-meso-2,6-diaminopimeloyl-D-alanyl-D-alanine. UDP-N-acetylmuramoyl-L-alanyl-D-glutamyl-6-carboxy-L-lysyl-D-alanyl-D-alanine + di-trans,poly-cis-Undecaprenyl phosphate <=> UMP + Undecaprenyl-diphospho-N-acetylmuramoyl-L-alanyl-D-glutamyl-meso-2,6-diaminopimeloyl-D-alanyl-D-alanine (R05630, EC 2.7.8.13). Catalysed by phospho-N-acetylmuramoyl-pentapeptide-transferase: mraY.
- Undecaprenyl-diphospho-N-acetylmuramoyl-L-alanyl-D-glutamyl-meso-2,6-diaminopimeloyl-D-alanyl-D-alanine => Undecaprenyl-diphospho-N-acetylmuramoyl-(N-acetylglucosamine)-L-alanyl-D-glutamyl-meso-2,6-diaminopimeloyl-D-alanyl-D-alanine. Undecaprenyl-diphospho-N-acetylmuramoyl-L-alanyl-D-glutamyl-meso-2,6-diaminopimeloyl-D-alanyl-D-alanine + UDP-N-acetyl-alpha-D-glucosamine <=> Undecaprenyl-diphospho-N-acetylmuramoyl-(N-acetylglucosamine)-L-alanyl-D-glutamyl-meso-2,6-diaminopimeloyl-D-alanyl-D-alanine + UDP (R05032, EC 2.4.1.227). Catalysed by UDP-N-acetylglucosamine--N-acetylmuramyl-(pentapeptide) pyrophosphoryl-undecaprenol N-acetylglucosamine transferase: murG.
- trans,trans-Farnesyl diphosphate => di-trans,poly-cis-Undecaprenyl diphosphate. trans,trans-Farnesyl diphosphate + 8 Isopentenyl diphosphate <=> di-trans,poly-cis-Undecaprenyl diphosphate + 8 Diphosphate (R06447, EC 2.5.1.31). Catalysed by undecaprenyl diphosphate synthase: uppS (ACN9MJ_16860).

Other genes on the map:
- ftsW (ACN9MJ_04500): peptidoglycan glycosyltransferase [K03588; EC 2.4.99.28]
- mtgA (ACN9MJ_20970): peptidoglycan glycosyltransferase [K03814; EC 2.4.99.28]
- pbpC (ACN9MJ_18870): penicillin-binding protein 1C [K05367; EC 2.4.99.28]
- mrdA (ACN9MJ_01850): penicillin-binding protein 2 [K05515; EC 3.4.16.4]
- rodA (ACN9MJ_20935): peptidoglycan glycosyltransferase [K05837; EC 2.4.99.28]

Name of this pathway: Peptidoglycan biosynthesis - Acidovorax facilis
KEGG pathway afac00550
Class: Metabolism > Glycan biosynthesis and metabolism

Peptidoglycan is a macromolecule made of long aminosugar strands cross-linked by short peptides. It forms the cell wall in bacteria surrounding the cytoplasmic membrane. The glycan strands are typically comprised of repeating N-acetylglucosamine (GlcNAc) and N-acetylmuramic acid (MurNAc) disaccharides. Each MurNAc is linked to a peptide of three to five amino acid residues. Disaccharide subunits are first assembled on the cytoplasmic side of the bacterial membrane on a polyisoprenoid anchor (lipid I and II). Polymerization of disaccharide subunits by transglycosylases and cross-linking of glycan strands by transpeptidases occur on the other side of the membrane. Bacterial cell wall biosynthesis inhibitors form a major class of antibiotics.
